A KEGG organism pathway
Organism: Leadbettera azotonutricia (Prokaryotes > Bacteria > Spirochaetota > Leadbettera)
Derived from the reference map by orthology, which does not show that the pathway is active here.

Reaction sequence 1:
(1) Acetyl-[acyl-carrier protein] + Malonyl-[acyl-carrier protein] => Acetoacetyl-[acp]. Acetyl-[acyl-carrier protein] + Malonyl-[acyl-carrier protein] <=> Acetoacetyl-[acp] + CO2 + Acyl-carrier protein (R04355, EC 2.3.1.179). Catalysed by 3-oxoacyl-[acyl-carrier-protein] synthase II: fabF (TREAZ_1222).
(2) Acetoacetyl-[acp] <=> (3R)-3-Hydroxybutanoyl-[acyl-carrier protein]. (3R)-3-Hydroxybutanoyl-[acyl-carrier protein] + NADP+ <=> Acetoacetyl-[acp] + NADPH + H+ (R04533, EC 1.1.1.100). Catalysed by 3-oxoacyl-[acyl-carrier protein] reductase: fabG_2 (TREAZ_1221), TREAZ_2045, TREAZ_2706.
(3) (3R)-3-Hydroxybutanoyl-[acyl-carrier protein] <=> But-2-enoyl-[acyl-carrier protein]. (3R)-3-Hydroxybutanoyl-[acyl-carrier protein] <=> But-2-enoyl-[acyl-carrier protein] + H2O (R04428, EC 4.2.1.59). Catalysed by 3-hydroxyacyl-[acyl-carrier-protein] dehydratase: TREAZ_1223.
(4) But-2-enoyl-[acyl-carrier protein] <=> Butyryl-[acp]. Butyryl-[acp] + NAD+ <=> But-2-enoyl-[acyl-carrier protein] + NADH + H+ (R04429, EC 1.3.1.9). Catalysed by enoyl-[acyl-carrier protein] reductase / trans-2-enoyl-CoA reductase (NAD+): TREAZ_1224.
(5) Butyryl-[acp] + Malonyl-[acyl-carrier protein] => 3-Oxohexanoyl-[acp]. Butyryl-[acp] + Malonyl-[acyl-carrier protein] <=> 3-Oxohexanoyl-[acp] + CO2 + Acyl-carrier protein (R04952, EC 2.3.1.179). Catalysed by 3-oxoacyl-[acyl-carrier-protein] synthase II: fabF.
(6) 3-Oxohexanoyl-[acp] <=> (3R)-3-Hydroxyhexanoyl-[acyl-carrier protein]. (3R)-3-Hydroxyhexanoyl-[acyl-carrier protein] + NADP+ <=> 3-Oxohexanoyl-[acp] + NADPH + H+ (R04953, EC 1.1.1.100). Catalysed by 3-oxoacyl-[acyl-carrier protein] reductase: fabG_2, TREAZ_2045, TREAZ_2706.
(7) (3R)-3-Hydroxyhexanoyl-[acyl-carrier protein] <=> trans-Hex-2-enoyl-[acp]. (3R)-3-Hydroxyhexanoyl-[acyl-carrier protein] <=> trans-Hex-2-enoyl-[acp] + H2O (R04954, EC 4.2.1.59). Catalysed by 3-hydroxyacyl-[acyl-carrier-protein] dehydratase: TREAZ_1223.
(8) trans-Hex-2-enoyl-[acp] <=> Hexanoyl-[acp]. Hexanoyl-[acp] + NAD+ <=> trans-Hex-2-enoyl-[acp] + NADH + H+ (R04955, EC 1.3.1.9). Catalysed by enoyl-[acyl-carrier protein] reductase / trans-2-enoyl-CoA reductase (NAD+): TREAZ_1224.
(9) Hexanoyl-[acp] + Malonyl-[acyl-carrier protein] => 3-Oxooctanoyl-[acp]. Hexanoyl-[acp] + Malonyl-[acyl-carrier protein] <=> 3-Oxooctanoyl-[acp] + CO2 + Acyl-carrier protein (R04957, EC 2.3.1.179). Catalysed by 3-oxoacyl-[acyl-carrier-protein] synthase II: fabF.
(10) 3-Oxooctanoyl-[acp] <=> (3R)-3-Hydroxyoctanoyl-[acyl-carrier protein]. (3R)-3-Hydroxyoctanoyl-[acyl-carrier protein] + NADP+ <=> 3-Oxooctanoyl-[acp] + NADPH + H+ (R04536, EC 1.1.1.100). Catalysed by 3-oxoacyl-[acyl-carrier protein] reductase: fabG_2, TREAZ_2045, TREAZ_2706.
(11) (3R)-3-Hydroxyoctanoyl-[acyl-carrier protein] <=> trans-Oct-2-enoyl-[acp]. (3R)-3-Hydroxyoctanoyl-[acyl-carrier protein] <=> trans-Oct-2-enoyl-[acp] + H2O (R04537, EC 4.2.1.59). Catalysed by 3-hydroxyacyl-[acyl-carrier-protein] dehydratase: TREAZ_1223.
(12) trans-Oct-2-enoyl-[acp] <=> Octanoyl-[acp]. Octanoyl-[acp] + NAD+ <=> trans-Oct-2-enoyl-[acp] + NADH + H+ (R04958, EC 1.3.1.9). Catalysed by enoyl-[acyl-carrier protein] reductase / trans-2-enoyl-CoA reductase (NAD+): TREAZ_1224.
(13) Octanoyl-[acp] + Malonyl-[acyl-carrier protein] => 3-Oxodecanoyl-[acp]. Octanoyl-[acp] + Malonyl-[acyl-carrier protein] <=> 3-Oxodecanoyl-[acp] + CO2 + Acyl-carrier protein (R04960, EC 2.3.1.179). Catalysed by 3-oxoacyl-[acyl-carrier-protein] synthase II: fabF.
(14) 3-Oxodecanoyl-[acp] <=> (3R)-3-Hydroxydecanoyl-[acyl-carrier protein]. (3R)-3-Hydroxydecanoyl-[acyl-carrier protein] + NADP+ <=> 3-Oxodecanoyl-[acp] + NADPH (R04534, EC 1.1.1.100). Catalysed by 3-oxoacyl-[acyl-carrier protein] reductase: fabG_2, TREAZ_2045, TREAZ_2706.
(15) (3R)-3-Hydroxydecanoyl-[acyl-carrier protein] <=> trans-Dec-2-enoyl-[acp]. (3R)-3-Hydroxydecanoyl-[acyl-carrier protein] <=> trans-Dec-2-enoyl-[acp] + H2O (R04535, EC 4.2.1.59). Catalysed by 3-hydroxyacyl-[acyl-carrier-protein] dehydratase: TREAZ_1223.
(16) trans-Dec-2-enoyl-[acp] <=> Decanoyl-[acp]. Decanoyl-[acp] + NAD+ <=> trans-Dec-2-enoyl-[acp] + NADH + H+ (R04961, EC 1.3.1.9). Catalysed by enoyl-[acyl-carrier protein] reductase / trans-2-enoyl-CoA reductase (NAD+): TREAZ_1224.
(17) Decanoyl-[acp] + Malonyl-[acyl-carrier protein] => 3-Oxododecanoyl-[acp]. Decanoyl-[acp] + Malonyl-[acyl-carrier protein] <=> 3-Oxododecanoyl-[acp] + CO2 + Acyl-carrier protein (R04963, EC 2.3.1.179). Catalysed by 3-oxoacyl-[acyl-carrier-protein] synthase II: fabF.
(18) 3-Oxododecanoyl-[acp] <=> (3R)-3-Hydroxydodecanoyl-[acyl-carrier protein]. (3R)-3-Hydroxydodecanoyl-[acyl-carrier protein] + NADP+ <=> 3-Oxododecanoyl-[acp] + NADPH + H+ (R04964, EC 1.1.1.100). Catalysed by 3-oxoacyl-[acyl-carrier protein] reductase: fabG_2, TREAZ_2045, TREAZ_2706.
(19) (3R)-3-Hydroxydodecanoyl-[acyl-carrier protein] <=> trans-Dodec-2-enoyl-[acp]. (3R)-3-Hydroxydodecanoyl-[acyl-carrier protein] <=> trans-Dodec-2-enoyl-[acp] + H2O (R04965, EC 4.2.1.59). Catalysed by 3-hydroxyacyl-[acyl-carrier-protein] dehydratase: TREAZ_1223.
(20) trans-Dodec-2-enoyl-[acp] <=> Dodecanoyl-[acyl-carrier protein]. Dodecanoyl-[acyl-carrier protein] + NAD+ <=> trans-Dodec-2-enoyl-[acp] + NADH + H+ (R04724, EC 1.3.1.9). Catalysed by enoyl-[acyl-carrier protein] reductase / trans-2-enoyl-CoA reductase (NAD+): TREAZ_1224.
(21) Dodecanoyl-[acyl-carrier protein] + Malonyl-[acyl-carrier protein] => 3-Oxotetradecanoyl-[acp]. Dodecanoyl-[acyl-carrier protein] + Malonyl-[acyl-carrier protein] <=> 3-Oxotetradecanoyl-[acp] + CO2 + Acyl-carrier protein (R04726, EC 2.3.1.179). Catalysed by 3-oxoacyl-[acyl-carrier-protein] synthase II: fabF.
(22) 3-Oxotetradecanoyl-[acp] <=> (3R)-3-Hydroxytetradecanoyl-[acyl-carrier protein]. (3R)-3-Hydroxytetradecanoyl-[acyl-carrier protein] + NADP+ <=> 3-Oxotetradecanoyl-[acp] + NADPH + H+ (R04566, EC 1.1.1.100). Catalysed by 3-oxoacyl-[acyl-carrier protein] reductase: fabG_2, TREAZ_2045, TREAZ_2706.
(23) (3R)-3-Hydroxytetradecanoyl-[acyl-carrier protein] <=> trans-Tetradec-2-enoyl-[acp]. (3R)-3-Hydroxytetradecanoyl-[acyl-carrier protein] <=> trans-Tetradec-2-enoyl-[acp] + H2O (R04568, EC 4.2.1.59). Catalysed by 3-hydroxyacyl-[acyl-carrier-protein] dehydratase: TREAZ_1223.
(24) trans-Tetradec-2-enoyl-[acp] <=> Tetradecanoyl-[acp]. Tetradecanoyl-[acp] + NAD+ <=> trans-Tetradec-2-enoyl-[acp] + NADH + H+ (R04966, EC 1.3.1.9). Catalysed by enoyl-[acyl-carrier protein] reductase / trans-2-enoyl-CoA reductase (NAD+): TREAZ_1224.
(25) Tetradecanoyl-[acp] + Malonyl-[acyl-carrier protein] => 3-Oxohexadecanoyl-[acp]. Tetradecanoyl-[acp] + Malonyl-[acyl-carrier protein] <=> 3-Oxohexadecanoyl-[acp] + CO2 + Acyl-carrier protein (R04968, EC 2.3.1.179). Catalysed by 3-oxoacyl-[acyl-carrier-protein] synthase II: fabF.
(26) 3-Oxohexadecanoyl-[acp] <=> (3R)-3-Hydroxypalmitoyl-[acyl-carrier protein]. (3R)-3-Hydroxypalmitoyl-[acyl-carrier protein] + NADP+ <=> 3-Oxohexadecanoyl-[acp] + NADPH + H+ (R04543, EC 1.1.1.100). Catalysed by 3-oxoacyl-[acyl-carrier protein] reductase: fabG_2, TREAZ_2045, TREAZ_2706.
(27) (3R)-3-Hydroxypalmitoyl-[acyl-carrier protein] <=> trans-Hexadec-2-enoyl-[acp]. (3R)-3-Hydroxypalmitoyl-[acyl-carrier protein] <=> trans-Hexadec-2-enoyl-[acp] + H2O (R04544, EC 4.2.1.59). Catalysed by 3-hydroxyacyl-[acyl-carrier-protein] dehydratase: TREAZ_1223.
(28) trans-Hexadec-2-enoyl-[acp] <=> Hexadecanoyl-[acp]. Hexadecanoyl-[acp] + NAD+ <=> trans-Hexadec-2-enoyl-[acp] + NADH + H+ (R04969, EC 1.3.1.9). Catalysed by enoyl-[acyl-carrier protein] reductase / trans-2-enoyl-CoA reductase (NAD+): TREAZ_1224.

Reaction sequence 2 (genes listed for only part of it):
(1) Acetyl-CoA <=> Malonyl-CoA. ATP + Acetyl-CoA + HCO3- <=> ADP + Orthophosphate + Malonyl-CoA (R00742, EC 6.4.1.2). Catalysed by acetyl-CoA carboxylase, biotin carboxylase subunit: TREAZ_1226; acetyl-CoA carboxylase carboxyl transferase subunit alpha: accA (TREAZ_1228); acetyl-CoA carboxylase carboxyl transferase subunit beta: accD (TREAZ_1227); acetyl-CoA carboxylase biotin carboxyl carrier protein: accB (TREAZ_1225).
(2) Malonyl-CoA => Malonyl-[acyl-carrier protein]. Malonyl-CoA + Acyl-carrier protein <=> CoA + Malonyl-[acyl-carrier protein] (R01626, EC 2.3.1.39). Catalysed by [acyl-carrier-protein] S-malonyltransferase: fabD (TREAZ_1220).
(3) From the substrate of step 1: Acetyl-CoA => Acetyl-[acyl-carrier protein]. Reaction R01624. No gene is listed for this step.
(4) Acetyl-[acyl-carrier protein] + Malonyl-[acyl-carrier protein] => Acetoacetyl-[acp]. Reaction R04355 (fabF), as in step 1 of reaction sequence 1.
* Alternative to steps 3-4: Acetyl-CoA + Malonyl-[acyl-carrier protein] => Acetoacetyl-[acp]. Acetyl-CoA + Malonyl-[acyl-carrier protein] <=> Acetoacetyl-[acp] + CoA + CO2 (R10707, EC 2.3.1.180). Catalysed by 3-oxoacyl-[acyl-carrier-protein] synthase III: TREAZ_1219.

Further reactions:
* Hexadecanoic acid => Palmitoyl-CoA. ATP + Hexadecanoic acid + CoA <=> AMP + Palmitoyl-CoA + Diphosphate (R01280, EC 6.2.1.3). Catalysed by long-chain-fatty-acid---CoA ligase: TREAZ_1903, TREAZ_3034, TREAZ_3156, TREAZ_3239.
* Acyl-[acyl-carrier protein] + Malonyl-[acyl-carrier protein] => 3-Oxoacyl-[acyl-carrier protein]. Acyl-[acyl-carrier protein] + Malonyl-[acyl-carrier protein] <=> 3-Oxoacyl-[acyl-carrier protein] + CO2 + Acyl-carrier protein (R02768, EC 2.3.1.179). Catalysed by 3-oxoacyl-[acyl-carrier-protein] synthase II: fabF.
* 3-Oxoacyl-[acyl-carrier protein] <=> (3R)-3-Hydroxyacyl-[acyl-carrier protein]. (3R)-3-Hydroxyacyl-[acyl-carrier protein] + NADP+ <=> 3-Oxoacyl-[acyl-carrier protein] + NADPH + H+ (R02767, EC 1.1.1.100). Catalysed by 3-oxoacyl-[acyl-carrier protein] reductase: fabG_2, TREAZ_2045, TREAZ_2706.
* (3R)-3-Hydroxyacyl-[acyl-carrier protein] <=> trans-2,3-Dehydroacyl-[acyl-carrier protein]. (3R)-3-Hydroxyacyl-[acyl-carrier protein] <=> trans-2,3-Dehydroacyl-[acyl-carrier protein] + H2O (R10208, EC 4.2.1.59). Catalysed by 3-hydroxyacyl-[acyl-carrier-protein] dehydratase: TREAZ_1223.
* trans-2,3-Dehydroacyl-[acyl-carrier protein] <=> Acyl-[acyl-carrier protein]. Acyl-[acyl-carrier protein] + NAD+ <=> trans-2,3-Dehydroacyl-[acyl-carrier protein] + NADH + H+ (R01403, EC 1.3.1.9). Catalysed by enoyl-[acyl-carrier protein] reductase / trans-2-enoyl-CoA reductase (NAD+): TREAZ_1224.
* Hexadecanoyl-[acp] + Malonyl-[acyl-carrier protein] => 3-Oxostearoyl-[acp]. Hexadecanoyl-[acp] + Malonyl-[acyl-carrier protein] <=> 3-Oxostearoyl-[acp] + Acyl-carrier protein + CO2 (R07762, EC 2.3.1.179). Catalysed by 3-oxoacyl-[acyl-carrier-protein] synthase II: fabF.
* 3-Oxostearoyl-[acp] <=> (3R)-3-Hydroxyoctadecanoyl-[acyl-carrier protein]. 3-Oxostearoyl-[acp] + NADPH + H+ <=> (3R)-3-Hydroxyoctadecanoyl-[acyl-carrier protein] + NADP+ (R07763, EC 1.1.1.100). Catalysed by 3-oxoacyl-[acyl-carrier protein] reductase: fabG_2, TREAZ_2045, TREAZ_2706.
* (3R)-3-Hydroxyoctadecanoyl-[acyl-carrier protein] <=> (2E)-Octadecenoyl-[acp]. (3R)-3-Hydroxyoctadecanoyl-[acyl-carrier protein] <=> (2E)-Octadecenoyl-[acp] + H2O (R07764, EC 2.3.1.-, 4.2.1.-). Catalysed by 3-hydroxyacyl-[acyl-carrier-protein] dehydratase: TREAZ_1223.
* Long-chain fatty acid => Long-chain acyl-CoA. ATP + Long-chain fatty acid + CoA <=> AMP + Diphosphate + Long-chain acyl-CoA (R00390, EC 6.2.1.3). Catalysed by long-chain-fatty-acid---CoA ligase: TREAZ_1903, TREAZ_3034, TREAZ_3156, TREAZ_3239.

Other genes on the map:
* acpP (TREAZ_3324): acyl carrier protein [K02078]

Compounds on the reference map, across all species:
Acetyl-CoA; Malonyl-CoA; Palmitoyl-CoA; Acyl-[acyl-carrier protein]; Acyl-carrier protein; Hexadecanoic acid; Malonate; Long-chain fatty acid; 3-Oxoacyl-[acyl-carrier protein]; trans-2,3-Dehydroacyl-[acyl-carrier protein]; (9Z)-Octadecenoic acid; Oleoyl-[acyl-carrier protein]; Malonyl-[acyl-carrier protein]; (3R)-3-Hydroxyacyl-[acyl-carrier protein]; Octadecanoic acid; Decanoic acid; Dodecanoic acid; Long-chain acyl-CoA; Acetyl-[acyl-carrier protein]; Octadecanoyl-[acyl-carrier protein]; cis-Dec-3-enoyl-[acp]; But-2-enoyl-[acyl-carrier protein]; (3R)-3-Hydroxybutanoyl-[acyl-carrier protein]; (3R)-3-Hydroxydecanoyl-[acyl-carrier protein]; (3R)-3-Hydroxyoctanoyl-[acyl-carrier protein]; (3R)-3-Hydroxypalmitoyl-[acyl-carrier protein]; (3R)-3-Hydroxytetradecanoyl-[acyl-carrier protein]; Dodecanoyl-[acyl-carrier protein]; Acetoacetyl-[acp]; Butyryl-[acp]; 3-Oxohexanoyl-[acp]; (3R)-3-Hydroxyhexanoyl-[acyl-carrier protein]; trans-Hex-2-enoyl-[acp]; Hexanoyl-[acp]; 3-Oxooctanoyl-[acp]; trans-Oct-2-enoyl-[acp]; Octanoyl-[acp]; 3-Oxodecanoyl-[acp]; trans-Dec-2-enoyl-[acp]; Decanoyl-[acp]; 3-Oxododecanoyl-[acp]; (3R)-3-Hydroxydodecanoyl-[acyl-carrier protein]; trans-Dodec-2-enoyl-[acp]; 3-Oxotetradecanoyl-[acp]; trans-Tetradec-2-enoyl-[acp]; Tetradecanoyl-[acp]; 3-Oxohexadecanoyl-[acp]; trans-Hexadec-2-enoyl-[acp]; Hexadecanoyl-[acp]; Octanoic acid; Tetradecanoic acid; (9Z)-Hexadecenoic acid; 3-Oxostearoyl-[acp]; (3R)-3-Hydroxyoctadecanoyl-[acyl-carrier protein]; (2E)-Octadecenoyl-[acp]; Hexadecenoyl-[acyl-carrier protein]; Long-chain acyl-[acyl-carrier protein]; n-7 Unsaturated acyl-[acyl-carrier protein]

This pathway is Fatty acid biosynthesis - Leadbettera azotonutricia.
KEGG pathway taz00061
Class: Metabolism > Lipid metabolism

Modules complete in this genome:
* beta-Oxidation, acyl-CoA synthesis (M00086)
* Fatty acid biosynthesis, initiation (M00082)
* Fatty acid biosynthesis, elongation (M00083)

Related pathways:
* Citrate cycle (TCA cycle); Fatty acid degradation; Mycolic acid biosynthesis; beta-Alanine metabolism; Glycerolipid metabolism; Glycerophospholipid metabolism; Pyruvate metabolism; Lipoic acid metabolism
